AGORA2 Lachnospiraceae nov ERR2221263: Pyruvate metabolism
Organism: Lachnospiraceae nov ERR2221263
18 reactions and 21 genes.
Reactions are grouped by the subsystem they have in other AGORA2 strains.

1. alcohol dehydrogenase (glycerol) (ALCD19), EC 1.1.1.1
   D-Glyceraldehyde + H+ + NADH ⇌ Glycerol + NAD+  (cytoplasm)
   Genes: ERR2221263.contigs.RAST.CDS.2065

2. alcohol dehydrogenase (butanol) (ALCD4), EC 1.1.1.-
   butanol + NAD+ ⇌ Butanal + H+ + NADH  (cytoplasm)
   Genes: ERR2221263.contigs.RAST.CDS.88 and unknown gene

3. L-Lactate dehydrogenase, irreversible (L_LACD)
   2 Ferricytochrome c + L-lactate → 2 Ferrocytochrome C + 2 H+ + Pyruvate  (cytoplasm)
   Genes: ERR2221263.contigs.RAST.CDS.2108 or ERR2221263.contigs.RAST.CDS.1756

4. D-Lactate Dehydrogenase (LDH_D), EC 1.1.1.28
   D-lactate + NAD+ ⇌ H+ + NADH + Pyruvate  (cytoplasm)
   Genes: ERR2221263.contigs.RAST.CDS.2589

5. pyruvate formate lyase (PFL), EC 2.3.1.54
   CoA + Pyruvate → Acetyl-CoA + Formate  (cytoplasm)
   Genes: ERR2221263.contigs.RAST.CDS.2306 or ERR2221263.contigs.RAST.CDS.2304 or ERR2221263.contigs.RAST.CDS.2305

6. Acetyl-CoA:carbon-dioxide ligase (ADP-forming) (ACCOACL), EC 6.4.1.2
   Acetyl-CoA + Carboxybiotin-carboxyl-carrier protein → Holocarboxylase (biotin covalent bound to Lys residue of apoC) + Malonyl-CoA  (cytoplasm)
   Genes: ERR2221263.contigs.RAST.CDS.1519 and (ERR2221263.contigs.RAST.CDS.1519 or ERR2221263.contigs.RAST.CDS.400)

7. Pyruvate-flavodoxin oxidoreductase (EC 1.2.7.-) (POR4), EC 1.2.7.1
   Acetyl-CoA + CO2 + Reduced ferredoxin ⇌ CoA + Oxidized ferredoxin + H+ + Pyruvate  (cytoplasm)
   Genes: ERR2221263.contigs.RAST.CDS.2624 or ERR2221263.contigs.RAST.CDS.2627 or ERR2221263.contigs.RAST.CDS.2626 or ERR2221263.contigs.RAST.CDS.2625

8. phosphotransacetylase (PTAr), EC 2.3.1.8
   Acetyl-CoA + phosphate ⇌ Acetyl phosphate + CoA  (cytoplasm)
   Genes: ERR2221263.contigs.RAST.CDS.1502

9. acetate kinase (ACKr), EC 2.7.2.1
   Acetate + ATP ⇌ Acetyl phosphate + ADP  (cytoplasm)
   Genes: ERR2221263.contigs.RAST.CDS.1501

10. acylphosphatase (2) (ACYP_2), EC 3.6.1.7
   Acetyl phosphate + H2O → Acetate + H+ + phosphate  (cytoplasm)
   Genes: ERR2221263.contigs.RAST.CDS.182

11. L-Lactate dehydrogenase (ubiquinone) (L_LACD2), EC 1.1.2.3
   L-lactate + Ubiquinone-8 → Pyruvate + Ubiquinol-8  (cytoplasm)
   Genes: ERR2221263.contigs.RAST.CDS.1756 or ERR2221263.contigs.RAST.CDS.2108

12. L-Lactate dehydrogenase (menaquinone) (L_LACD3), EC 1.1.2.3
   L-lactate + Menaquinone 8 → Menaquinol 8 + Pyruvate  (cytoplasm)
   Genes: ERR2221263.contigs.RAST.CDS.2108 or ERR2221263.contigs.RAST.CDS.1756

13. Malic Enzyme (NADP) (ME2), EC 1.1.1.40
   L-malate + NADP+ → CO2 + NADPH + Pyruvate  (cytoplasm)
   Genes: ERR2221263.contigs.RAST.CDS.45

14. Methylglyoxal Synthase (MGSA), EC 4.2.3.3
   Dihydroxyacetone phosphate → methylglyoxal + phosphate  (cytoplasm)
   Genes: ERR2221263.contigs.RAST.CDS.1446

15. Lactoylglutathione Lyase (LGTHL), EC 4.4.1.5
   Reduced glutathione + methylglyoxal → (R)-S-lactoylglutathionate(1-)  (cytoplasm)
   Genes: ERR2221263.contigs.RAST.CDS.851

16. Hydroxyacylglutathione Hydrolase (GLYOX), EC 3.1.2.6
   H2O + (R)-S-lactoylglutathionate(1-) → Reduced glutathione + H+ + D-lactate  (cytoplasm)
   Genes: ERR2221263.contigs.RAST.CDS.512

17. D-Lactate dehydrogenase irreversible (D_LACD), EC 1.1.2.4, 1.1.2.5
   2 Ferricytochrome c + D-lactate → 2 Ferrocytochrome C + 2 H+ + Pyruvate  (cytoplasm)
   Genes: ERR2221263.contigs.RAST.CDS.2589

18. D-lactate dehydrogenase (LDH_D2), EC 1.1.2.4
   D-lactate + Ubiquinone-8 → Pyruvate + Ubiquinol-8  (cytoplasm)
   Genes: ERR2221263.contigs.RAST.CDS.2589